One subsystem of EMBL GEMs Dendrosporobacter quercicolus DSM 1736, a genome-scale metabolic model of Dendrosporobacter quercicolus DSM 1736: 31 reactions and 30 genes.
The model file names no subsystems; reactions are grouped by the subsystem or pathway that their identifiers have in BiGG, VMH, KEGG or MetaCyc, so a group may be only a fragment of its pathway.

- S-Adenosyl-L-methionine + H+ => S-Adenosylmethioninamine + CO2 in the cytosol. Adenosylmethionine decarboxylase (EC 4.1.1.50), encoded by WP_092073510.1 or WP_092073716.1.
- S-Adenosylmethioninamine + Putrescine => 5-Methylthioadenosine + H+ + Spermidine in the cytosol. Spermidine synthase (EC 2.5.1.16), encoded by WP_092075034.1.
- 5-Methylthioadenosine + Phosphate => Adenine + 5-Methylthio-5-deoxy-D-ribose 1-phosphate in the cytosol. 5  methylthioadenosine phosphorylase (EC 2.4.2.28), encoded by WP_092067978.1.
- 5-Methylthio-5-deoxy-D-ribose 1-phosphate <=> 5-Methylthio-5-deoxy-D-ribulose 1-phosphate in the cytosol. 5-methylthioribose-1-phosphate isomerase (EC 5.3.1.23), encoded by WP_092067976.1.
- 5-Methylthio-5-deoxy-D-ribulose 1-phosphate => H2O + 2,3-diketo-5-methylthio-1-phosphopentane in the cytosol. 5-Methylthio-5-deoxy-D-ribulose 1-phosphate dehydratase (EC 4.2.1.109), no gene assigned.
- H2O + O2 + 2,3-diketo-5-methylthio-1-phosphopentane => Formate + 2 H+ + Phosphate + 2-keto-4-methylthiobutyrate in the cytosol. 2,3-diketo-5-methylthio-1-phosphopentane degradation reaction, no gene assigned.
- L-Glutamate + 2-keto-4-methylthiobutyrate => 2-Oxoglutarate + L-Methionine in the cytosol. 2-keto-4-methylthiobutyrate transamination (EC 2.6.1.5, 2.6.1.57), encoded by WP_092070803.1 or WP_092071290.1.
- 4-Aminobutanoate + 2-Oxoglutarate => L-Glutamate + Succinic semialdehyde in the cytosol. 4-aminobutyrate transaminase (EC 2.6.1.19), encoded by WP_092068166.1 or WP_092072649.1 or WP_092072713.1.
- Acetyl-CoA + L-Glutamate => N-Acetyl-L-glutamate + CoA + H+ in the cytosol. N-acetylglutamate synthase (EC 2.3.1.1), encoded by WP_092071344.1 or WP_092073886.1.
- N-Acetyl-L-glutamate + ATP => N-Acetyl-L-glutamyl 5-phosphate + ADP in the cytosol. Acetylglutamate kinase (EC 2.7.2.8), encoded by WP_092073958.1.
- N-Acetyl-L-glutamate 5-semialdehyde + NADP+ + Phosphate <=> N-Acetyl-L-glutamyl 5-phosphate + H+ + NADPH in the cytosol. N-acetyl-g-glutamyl-phosphate reductase (EC 1.2.1.38), encoded by WP_092073884.1.
- N2-Acetyl-L-ornithine + 2-Oxoglutarate <=> N-Acetyl-L-glutamate 5-semialdehyde + L-Glutamate in the cytosol. Acetylornithine transaminase (EC 2.6.1.11), encoded by WP_092073888.1.
- N-Acetyl-L-glutamate 5-semialdehyde + H2O => Acetate + L-Glutamate 5-semialdehyde in the cytosol. N-acetylornithine deacetylase, no gene assigned.
- L-Glutamate 5-semialdehyde => 1-Pyrroline-5-carboxylate + H+ + H2O in the cytosol. L-glutamate 5-semialdehyde dehydratase (spontaneous), spontaneous (no gene).
- 1-Pyrroline-5-carboxylate + 2 H2O + NAD+ => L-Glutamate + H+ + NADH in the cytosol. 1-pyrroline-5-carboxylate dehydrogenase (EC 1.5.1.12), encoded by WP_092068101.1.
- ATP + L-Glutamate => ADP + L-Glutamate 5-phosphate in the cytosol. Glutamate 5-kinase (EC 2.7.2.11), encoded by WP_092068669.1.
- L-Glutamate 5-phosphate + H+ + NADPH => L-Glutamate 5-semialdehyde + NADP+ + Phosphate in the cytosol. Glutamate-5-semialdehyde dehydrogenase (EC 1.2.1.41), encoded by WP_092068666.1.
- 1-Pyrroline-5-carboxylate + 2 H+ + NADPH => NADP+ + L-Proline in the cytosol. Pyrroline-5-carboxylate reductase (EC 1.5.1.2), encoded by WP_092068095.1.
- 1-Pyrroline-5-carboxylate + 2 H+ + NADH => NAD+ + L-Proline in the cytosol. Pyrroline-5-carboxylate reductase(nadh) (EC 1.5.99.8), encoded by WP_092068095.1.
- H+ + NADH + Succinic semialdehyde <=> Gamma-hydroxybutyrate + NAD+ in the cytosol. Gamma-hydroxybutyrate dehydrogenase (NADH) (EC 1.1.1.61), encoded by WP_092070477.1.
- H2O + NAD+ + Succinic semialdehyde => 2 H+ + NADH + Succinate in the cytosol. Succinate-semialdehyde dehydrogenase (NAD) (EC 1.2.1.24), encoded by WP_092070477.1 or WP_092072153.1.
- H2O + NADP+ + Succinic semialdehyde => 2 H+ + NADPH + Succinate in the cytosol. Succinate-semialdehyde dehydrogenase (NADP) (EC 1.2.1.79), encoded by WP_092072153.1.
- 2-Oxoglutarate + Ornithine => L-Glutamate + L-Glutamate 5-semialdehyde in the cytosol. Ornithine transaminase (EC 2.6.1.13), encoded by WP_092071188.1.
- 2-Oxoglutarate + Putrescine => 4-Aminobutanal + L-Glutamate in the cytosol. Putrescine Transaminase (EC 2.6.1.82), encoded by WP_092071188.1 or WP_092072649.1.
- 2 ATP + L-Glutamine + H2O + Bicarbonate => 2 ADP + Carbamoyl phosphate + L-Glutamate + 2 H+ + Phosphate in the cytosol. Carbamoyl-phosphate synthase (glutamine-hydrolysing) (EC 6.3.5.5), encoded by WP_092074897.1 and WP_092074898.1.
- Carbamoyl phosphate + Ornithine <=> L-Citrulline + H+ + Phosphate in the cytosol. Ornithine carbamoyltransferase (EC 2.1.3.3), encoded by WP_092073890.1.
- L-Aspartate + ATP + L-Citrulline => AMP + N(omega)-(L-Arginino)succinate + H+ + Diphosphate in the cytosol. Argininosuccinate synthase (EC 6.3.4.5), encoded by WP_092073892.1.
- N(omega)-(L-Arginino)succinate <=> L-Arginine + Fumarate in the cytosol. Argininosuccinate lyase (EC 4.3.2.1), encoded by WP_092073894.1.
- L-Arginine + H+ => Agmatine + CO2 in the cytosol. Arginine decarboxylase (EC 4.1.1.19), encoded by WP_092070573.1.
- Agmatine + H2O => Putrescine + Urea in the cytosol. Agmatinase (EC 3.5.3.11), encoded by WP_092072900.1.
- H+ + Ornithine => CO2 + Putrescine in the cytosol. Ornithine Decarboxylase (EC 4.1.1.17), encoded by WP_092070514.1 or WP_092070573.1.

Genes: WP_092068166.1, WP_092072649.1, WP_092072713.1, WP_092073958.1, WP_092071344.1, WP_092073886.1, WP_092073888.1, WP_092073510.1, WP_092073716.1, WP_092072900.1, WP_092073884.1, WP_092070573.1, WP_092073894.1, WP_092073892.1, WP_092074897.1, WP_092074898.1, WP_092068666.1, WP_092070477.1, WP_092068669.1, WP_092067978.1, WP_092067976.1, WP_092073890.1, WP_092070514.1, WP_092071188.1, WP_092068101.1, WP_092068095.1, WP_092075034.1, WP_092072153.1, WP_092070803.1, WP_092071290.1

Subsystem: Arginine and proline metabolism